# RNA biosynthesis > RNA polymerase II-dependent transcription > transcription initiation > TFIIh basal transcription factor complex > core module > component TFB4

Organism: Eucalyptus grandis
Source: MapMan bin assignment (PLAZA 5.0)

Genes assigned to this bin (1):
- LOC104453007 (general transcription and DNA repair factor IIH subunit TFB4)

Identifier: 15.3.3.5.1.6
Parent bin: RNA biosynthesis > RNA polymerase II-dependent transcription > transcription initiation > TFIIh basal transcription factor complex > core module
